Gluconeogenesis in Simonsiella muelleri ATCC 29453

Class: Carbohydrate biosynthesis. Proteins placed by automatic annotation (unreviewed entries).

Member: pyruvate, water dikinase (EC 2.7.9.2). Genes: HMPREF9021_00537 (V9HCZ2)
  pyruvate + ATP + H2O = phosphoenolpyruvate + AMP + phosphate + 2 H(+) [RHEA:11364]
Member: glucose-6-phosphate isomerase (EC 5.3.1.9). Genes: pgi (HMPREF9021_01846, V9HL99)
  alpha-D-glucose 6-phosphate = beta-D-fructose 6-phosphate [RHEA:11816]
Member: triose-phosphate isomerase (EC 5.3.1.1). Genes: tpiA (HMPREF9021_02074, V9H7I1)
  D-glyceraldehyde 3-phosphate = dihydroxyacetone phosphate [RHEA:18585]
